Leuciscus waleckii
==================

Carbohydrate-active enzymes of this genome, by CAZy family (locus or protein name [GenBank protein]).
Taxonomy ID: 155063
Lineage: cellular organisms; Eukaryota; Opisthokonta; Metazoa; Eumetazoa; Bilateria; Deuterostomia; Chordata; Craniata; Vertebrata; Gnathostomata; Teleostomi; Euteleostomi; Actinopterygii; Actinopteri; Neopterygii; Teleostei; Osteoglossocephalai; Clupeocephala; Otomorpha; Ostariophysi; Otophysi; Cypriniphysae; Cypriniformes; Cyprinoidei; Leuciscidae; Leuciscinae; Leuciscus
Glycoside Hydrolases (GH) in 116 proteins; GlycosylTransferases (GT) in 311 proteins; Polysaccharide Lyases (PL) in 2 proteins; Carbohydrate Esterases (CE) in 2 proteins; Auxiliary Activitys (AA) in 1 proteins; Carbohydrate-Binding Modules (CBM) in 72 proteins

GH1 (2): PO909_023397 [XDV17557.1]; PO909_023984 [XDV18254.1]
GH1+GH1 (2): PO909_022708 [XDV54415.1]; PO909_029438 (fragment) [XDV25532.1]
GH1+GH1+GH1 (2): PO909_029417 [XDV25503.1]; PO909_033037 [XDV30036.1]
GH2 (2): PO909_026695 [XDV21625.1]; PO909_019237 [XDV50128.1]
GH13 (9): PO909_022518 (fragment) [XDV54164.1]; PO909_003432 (fragment) [XDV32683.1]; PO909_003451 [XDV32703.1]; PO909_012043 [XDV43586.1]; PO909_019255 [XDV50151.1]; PO909_030690 [XDV27104.1]; PO909_017287 (fragment) [XDV47722.1]; PO909_008197 [XDV38867.1]; PO909_024541 [XDV18952.1]
GH13+GH133 (2): PO909_030718 [XDV27136.1]; PO909_017297 [XDV47734.1]
GH18 (4): PO909_020490 [XDV51648.1]; PO909_020745 [XDV51956.1]; PO909_014190 [XDV46268.1]; PO909_013818 (fragment) [XDV45787.1]
GH18+CBM14 (4): PO909_013821 [XDV45791.1]; PO909_020491 [XDV51649.1]; PO909_020492 [XDV51650.1]; PO909_020493 [XDV51651.1]
GH20 (4): PO909_021376 [XDV52687.1]; PO909_012714 [XDV44431.1]; PO909_002032 [XDV13665.1]; PO909_025914 [XDV20612.1]
GH22 (4): PO909_015750 (fragment) [XDV15734.1]; PO909_015764 (fragment) [XDV15755.1]; PO909_017157 [XDV47557.1]; PO909_015763 (fragment) [XDV15754.1]
GH23 (3): PO909_006620 (fragment) [XDV36906.1]; PO909_006625 [XDV36911.1]; PO909_006621 [XDV36907.1]
GH27 (2): PO909_006980 [XDV37373.1]; PO909_028491 [XDV24270.1]
GH29 (3): PO909_004834 (fragment) [XDV34702.1]; PO909_004833 [XDV34701.1]; PO909_011361 [XDV42748.1]
GH30 (1): PO909_009162 [XDV39996.1]
GH31 (10): PO909_012018 [XDV43553.1]; PO909_007047 [XDV37447.1]; PO909_025573 [XDV20215.1]; PO909_002024 [XDV13655.1]; PO909_000485 [XDV11587.1]; PO909_021325 [XDV52611.1]; PO909_025154 [XDV19735.1]; PO909_007854 [XDV38454.1]; PO909_014836 [XDV14606.1]; PO909_000539 [XDV11665.1]
GH31+GH31 (3): PO909_000477 [XDV11576.1]; PO909_030222 [XDV26564.1]; PO909_032352 [XDV29207.1]
GH33 (8): PO909_002574 [XDV31588.1]; PO909_004728 [XDV34577.1]; PO909_008053 [XDV38703.1]; PO909_006483 (fragment) [XDV36756.1]; PO909_004729 [XDV34579.1]; PO909_006486 (fragment) [XDV36759.1]; PO909_008051 [XDV38701.1]; PO909_008052 [XDV38702.1]
GH35 (5): PO909_015724 [XDV15694.1]; PO909_033588 [XDV30737.1]; PO909_032727 [XDV29647.1]; PO909_022838 [XDV54586.1]; PO909_032726 [XDV29642.1]
GH37 (1): PO909_032669 [XDV29557.1]
GH38 (5): PO909_024498 [XDV18900.1]; PO909_021799 [XDV53242.1]; PO909_021447 [XDV52784.1]; PO909_025353 (fragment) [XDV19960.1]; PO909_020331 [XDV51458.1]
GH39 (1): PO909_026537 [XDV21440.1]
GH47 (11): PO909_010277 (fragment) [XDV41399.1]; PO909_005419 [XDV35482.1]; PO909_026100 [XDV20894.1]; PO909_033528 (fragment) [XDV30665.1]; PO909_010278 (fragment) [XDV41400.1]; PO909_018514 [XDV49228.1]; PO909_007875 [XDV38489.1]; PO909_007882 [XDV38497.1]; PO909_008829 (fragment) [XDV39618.1]; PO909_013660 [XDV45582.1]; PO909_008830 (fragment) [XDV39619.1]
GH56 (8): PO909_021459 [XDV52798.1]; PO909_027455 [XDV22587.1]; PO909_005248 [XDV35272.1]; PO909_021460 (fragment) [XDV52799.1]; PO909_018325 [XDV48984.1]; PO909_018334 [XDV49000.1]; PO909_021458 [XDV52797.1]; PO909_005249 [XDV35273.1]
GH59 (3): PO909_010519 [XDV41707.1]; PO909_000159 [XDV11141.1]; PO909_011585 [XDV43033.1]
GH63 (1): PO909_015544 [XDV15449.1]
GH65 (1): PO909_021923 [XDV53422.1]
GH79 (1): PO909_007978 [XDV38615.1]
GH84 (3): PO909_024254 [XDV18595.1]; PO909_019229 [XDV50118.1]; PO909_020040 [XDV51093.1]
GH85 (1): PO909_001440 [XDV12890.1]
GH89 (1): PO909_017414 [XDV47870.1]
GH99 (3): PO909_004551 (fragment) [XDV34390.1]; PO909_004550 (fragment) [XDV34389.1]; PO909_011536 [XDV42983.1]
GH116 (1): PO909_024217 [XDV18553.1]
GHnc (1): PO909_021947 [XDV53451.1]
GT1 (27): PO909_014837 [XDV14607.1]; PO909_032610 (fragment) [XDV29491.1]; PO909_026528 [XDV21429.1]; PO909_033544 [XDV30688.1]; PO909_033546 (fragment) [XDV30691.1]; PO909_033013 [XDV30003.1]; PO909_024591 [XDV19009.1]; PO909_032608 [XDV29489.1]; PO909_022472 [XDV54110.1]; PO909_017430 [XDV47887.1]; PO909_020350 [XDV51485.1]; PO909_022558 [XDV54215.1]; PO909_021498 [XDV52843.1]; PO909_017319 [XDV47759.1]; PO909_018633 [XDV49365.1]; PO909_021497 [XDV52842.1]; PO909_032612 (fragment) [XDV29493.1]; PO909_032579 [XDV29452.1]; PO909_025111 (fragment) [XDV19673.1]; PO909_015042 [XDV14866.1]; PO909_006828 [XDV37178.1]; PO909_020352 (fragment) [XDV51487.1]; PO909_025110 (fragment) [XDV19672.1]; PO909_033547 (fragment) [XDV30692.1]; PO909_026527 [XDV21428.1]; PO909_020351 (fragment) [XDV51486.1]; PO909_014838 [XDV14608.1]
GT1+GT1 (2): PO909_033545 [XDV30690.1]; PO909_020353 [XDV51488.1]
GT2 (7): PO909_016114 (fragment) [XDV16364.1]; PO909_009358 [XDV40233.1]; PO909_019979 [XDV51022.1]; PO909_013900 [XDV45886.1]; PO909_009144 [XDV39977.1]; PO909_032151 [XDV28961.1]; PO909_032023 [XDV28815.1]
GT3 (2): PO909_001783 (fragment) [XDV13366.1]; PO909_029005 [XDV24998.1]
GT4 (4): PO909_015250 [XDV15116.1]; PO909_009432 [XDV40334.1]; PO909_018070 (fragment) [XDV48686.1]; PO909_033313 [XDV30380.1]
GT6 (4): PO909_026253 (fragment) [XDV21072.1]; PO909_026245 (fragment) [XDV21064.1]; PO909_026252 [XDV21071.1]; PO909_026247 [XDV21066.1]
GT7 (15): PO909_013884 [XDV45866.1]; PO909_006738 [XDV37047.1]; PO909_022335 [XDV53944.1]; PO909_007176 [XDV37598.1]; PO909_010682 [XDV41901.1]; PO909_019398 [XDV50325.1]; PO909_031014 (fragment) [XDV27502.1]; PO909_014912 [XDV14701.1]; PO909_021316 [XDV52601.1]; PO909_013514 [XDV45410.1]; PO909_023706 [XDV17915.1]; PO909_009736 (fragment) [XDV40709.1]; PO909_025186 [XDV19772.1]; PO909_029224 [XDV25281.1]; PO909_032298 [XDV29145.1]
GT8 (9): PO909_015323 [XDV15193.1]; PO909_016701 [XDV46897.1]; PO909_020292 (fragment) [XDV51412.1]; PO909_005397 [XDV35454.1]; PO909_020855 [XDV52087.1]; PO909_028944 [XDV24920.1]; PO909_030834 [XDV27274.1]; PO909_020293 (fragment) [XDV51413.1]; PO909_028790 [XDV24680.1]
GT8+GT49 (2): PO909_032734 [XDV29657.1]; PO909_029281 [XDV25355.1]
GT10 (10): PO909_022148 [XDV53713.1]; PO909_011535 [XDV42982.1]; PO909_026203 [XDV21013.1]; PO909_006476 [XDV36748.1]; PO909_018824 (fragment) [XDV49610.1]; PO909_004195 (fragment) [XDV33968.1]; PO909_002720 [XDV31761.1]; PO909_018822 [XDV49607.1]; PO909_007871 [XDV38485.1]; PO909_018823 [XDV49609.1]
GT12 (6): PO909_014078 [XDV46128.1]; PO909_001904 [XDV13517.1]; PO909_021903 [XDV53392.1]; PO909_001905 [XDV13518.1]; PO909_005529 [XDV35620.1]; PO909_001907 [XDV13520.1]
GT13 (3): PO909_005631 [XDV35743.1]; PO909_002927 [XDV32023.1]; PO909_004743 [XDV34596.1]
GT14 (10): PO909_007921 (fragment) [XDV38546.1]; PO909_001740 [XDV13308.1]; PO909_030345 (fragment) [XDV26707.1]; PO909_030348 (fragment) [XDV26710.1]; PO909_021424 (fragment) [XDV52757.1]; PO909_005205 (fragment) [XDV35214.1]; PO909_002189 [XDV13878.1]; PO909_021425 (fragment) [XDV52758.1]; PO909_021426 (fragment) [XDV52759.1]; PO909_007920 [XDV38545.1]
GT16 (2): PO909_010082 [XDV41174.1]; PO909_010013 [XDV41082.1]
GT17 (2): PO909_006331 [XDV36582.1]; PO909_001982 [XDV13604.1]
GT18 (2): PO909_027491 [XDV22635.1]; PO909_002239 (fragment) [XDV13955.1]
GT21 (1): PO909_022269 [XDV53860.1]
GT22 (3): PO909_032396 [XDV29256.1]; PO909_025327 [XDV19932.1]; PO909_029270 [XDV25344.1]
GT23 (2): PO909_010098 [XDV41192.1]; PO909_011921 [XDV43438.1]
GT24 (2): PO909_033347 [XDV30422.1]; PO909_031294 [XDV27812.1]
GT25 (5): PO909_016281 (fragment) [XDV16679.1]; PO909_030502 [XDV26875.1]; PO909_001179 [XDV12536.1]; PO909_018515 [XDV49230.1]; PO909_022286 [XDV53889.1]
GT27 (9): PO909_015390 (fragment) [XDV15266.1]; PO909_026408 (fragment) [XDV21287.1]; PO909_026409 (fragment) [XDV21288.1]; PO909_026410 (fragment) [XDV21289.1]; PO909_011256 (fragment) [XDV42628.1]; PO909_033795 [XDV31018.1]; PO909_033812 (fragment) [XDV31035.1]; PO909_023319 (fragment) [XDV17467.1]; PO909_008688 (fragment) [XDV39441.1]
GT27+CBM13 (20): PO909_013672 [XDV45600.1]; PO909_014079 [XDV46129.1]; PO909_004868 (fragment) [XDV34739.1]; PO909_016844 [XDV47139.1]; PO909_009429 [XDV40329.1]; PO909_021643 [XDV53036.1]; PO909_003337 [XDV32548.1]; PO909_032990 [XDV29977.1]; PO909_021642 [XDV53031.1]; PO909_015392 [XDV15268.1]; PO909_015391 (fragment) [XDV15267.1]; PO909_004867 [XDV34738.1]; PO909_028747 [XDV24627.1]; PO909_028746 [XDV24626.1]; PO909_008689 (fragment) [XDV39442.1]; PO909_019343 (fragment) [XDV50264.1]; PO909_028744 [XDV24624.1]; PO909_014038 [XDV46084.1]; PO909_033811 (fragment) [XDV31034.1]; PO909_010339 [XDV41468.1]
GT29 (43): PO909_030642 (fragment) [XDV27045.1]; PO909_004145 [XDV33899.1]; PO909_008281 [XDV38976.1]; PO909_004482 (fragment) [XDV34313.1]; PO909_031962 [XDV28745.1]; PO909_004146 [XDV33900.1]; PO909_004154 [XDV33912.1]; PO909_002194 [XDV13886.1]; PO909_018559 [XDV49278.1]; PO909_012518 [XDV44195.1]; PO909_004158 [XDV33916.1]; PO909_033672 (fragment) [XDV30835.1]; PO909_004162 [XDV33920.1]; PO909_012804 [XDV44544.1]; PO909_030461 [XDV26831.1]; PO909_032058 [XDV28858.1]; PO909_007561 [XDV38079.1]; PO909_014526 (fragment) [XDV46684.1]; PO909_012805 [XDV44545.1]; PO909_032782 [XDV29736.1]; PO909_005937 (fragment) [XDV36088.1]; PO909_006577 [XDV36861.1]; PO909_014525 [XDV46683.1]; PO909_004171 [XDV33938.1]; PO909_004164 [XDV33924.1]; PO909_029221 (fragment) [XDV25277.1]; PO909_004168 [XDV33931.1]; PO909_004161 [XDV33919.1]; PO909_004148 [XDV33903.1]; PO909_019724 [XDV50708.1]; PO909_007650 (fragment) [XDV38187.1]; PO909_022170 [XDV53740.1]; PO909_006241 [XDV36473.1]; PO909_004170 [XDV33935.1]; PO909_007649 [XDV38186.1]; PO909_001796 (fragment) [XDV13379.1]; PO909_020415 (fragment) [XDV51556.1]; PO909_007678 [XDV38224.1]; PO909_004150 [XDV33906.1]; PO909_004157 [XDV33915.1]; PO909_014523 [XDV46681.1]; PO909_030460 (fragment) [XDV26830.1]; PO909_014530 [XDV46688.1]
GT31 (38): PO909_007668 (fragment) [XDV38214.1]; PO909_006067 [XDV36249.1]; PO909_027190 [XDV22250.1]; PO909_015748 [XDV15732.1]; PO909_011702 (fragment) [XDV43183.1]; PO909_027550 [XDV22704.1]; PO909_027152 [XDV22203.1]; PO909_018449 [XDV49145.1]; PO909_030485 [XDV26858.1]; PO909_027146 [XDV22197.1]; PO909_008212 [XDV38888.1]; PO909_018648 [XDV49383.1]; PO909_020621 [XDV51799.1]; PO909_027127 [XDV22172.1]; PO909_032718 [XDV29634.1]; PO909_030598 (fragment) [XDV26996.1]; PO909_032994 [XDV29982.1]; PO909_001311 [XDV12716.1]; PO909_023240 [XDV17367.1]; PO909_026933 [XDV21941.1]; PO909_027129 [XDV22174.1]; PO909_006892 [XDV37262.1]; PO909_024281 [XDV18630.1]; PO909_027157 [XDV22208.1]; PO909_032034 [XDV28828.1]; PO909_017787 [XDV48366.1]; PO909_027148 [XDV22199.1]; PO909_007228 [XDV37662.1]; PO909_018649 (fragment) [XDV49385.1]; PO909_027145 [XDV22196.1]; PO909_005531 (fragment) [XDV35623.1]; PO909_027143 (fragment) [XDV22194.1]; PO909_020918 [XDV52160.1]; PO909_026112 [XDV20907.1]; PO909_004707 (fragment) [XDV34556.1]; PO909_013294 [XDV45155.1]; PO909_022137 (fragment) [XDV53701.1]; PO909_014080 [XDV46130.1]
GT31+GT31 (1): PO909_002987 (fragment) [XDV32098.1]
GT31+GT7 (4): PO909_006111 (fragment) [XDV36309.1]; PO909_033563 [XDV30711.1]; PO909_024282 (fragment) [XDV18631.1]; PO909_023811 [XDV18027.1]
GT33 (1): PO909_001698 [XDV13250.1]
GT35 (3): PO909_024272 [XDV18617.1]; PO909_011628 [XDV43082.1]; PO909_008231 [XDV38911.1]
GT41 (1): PO909_006471 [XDV36743.1]
GT43 (4): PO909_031887 [XDV28660.1]; PO909_022837 [XDV54584.1]; PO909_024203 (fragment) [XDV18534.1]; PO909_019433 [XDV50363.1]
GT47 (4): PO909_005073 (fragment) [XDV35017.1]; PO909_010545 (fragment) [XDV41735.1]; PO909_008766 (fragment) [XDV39537.1]; PO909_005068 (fragment) [XDV35012.1]
GT47+GT64 (3): PO909_010107 [XDV41202.1]; PO909_008767 (fragment) [XDV39538.1]; PO909_024145 [XDV18452.1]
GT49 (1): PO909_024632 [XDV19058.1]
GT54+CBM94 (5): PO909_032135 (fragment) [XDV28943.1]; PO909_033650 [XDV30810.1]; PO909_007110 [XDV37523.1]; PO909_013605 [XDV45518.1]; PO909_006422 (fragment) [XDV36687.1]
GT57 (2): PO909_008102 [XDV38760.1]; PO909_005646 [XDV35763.1]
GT58 (1): PO909_031393 [XDV27952.1]
GT59 (1): PO909_029255 [XDV25324.1]
GT61 (2): PO909_008965 (fragment) [XDV39776.1]; PO909_020586 [XDV51762.1]
GT64 (8): PO909_030087 (fragment) [XDV26341.1]; PO909_030089 [XDV26344.1]; PO909_030509 [XDV26883.1]; PO909_030086 (fragment) [XDV26340.1]; PO909_005074 [XDV35018.1]; PO909_005076 [XDV35021.1]; PO909_030506 [XDV26879.1]; PO909_007445 (fragment) [XDV37927.1]
GT65 (1): PO909_013774 [XDV45727.1]
GT66 (3): PO909_022841 [XDV54590.1]; PO909_009688 (fragment) [XDV40647.1]; PO909_003974 (fragment) [XDV33651.1]
GT68 (1): PO909_033112 [XDV30128.1]
GT76 (1): PO909_009604 [XDV40536.1]
GT90 (1): PO909_015198 [XDV15050.1]
GT92 (6): PO909_032802 [XDV29759.1]; PO909_032799 [XDV29756.1]; PO909_032807 (fragment) [XDV29765.1]; PO909_032798 (fragment) [XDV29755.1]; PO909_018190 [XDV48830.1]; PO909_032804 (fragment) [XDV29762.1]
GT98 (3): PO909_009759 [XDV40742.1]; PO909_023738 (fragment) [XDV17950.1]; PO909_023737 (fragment) [XDV17949.1]
GT105 (6): PO909_032226 (fragment) [XDV29047.1]; PO909_033281 [XDV30345.1]; PO909_032227 (fragment) [XDV29048.1]; PO909_028698 [XDV24565.1]; PO909_028822 (fragment) [XDV24730.1]; PO909_021612 [XDV52994.1]
GT109 (1): PO909_020342 [XDV51472.1]
GT110 (1): PO909_032210 [XDV29030.1]
GT117 (1): PO909_012039 (fragment) [XDV43577.1]
GTnc (6): PO909_008435 [XDV39158.1]; PO909_005304 [XDV35334.1]; PO909_014531 [XDV46690.1]; PO909_033381 [XDV30459.1]; PO909_017912 [XDV48512.1]; PO909_016727 (fragment) [XDV46925.1]
PLnc (2): PO909_011029 [XDV42351.1]; PO909_016602 [XDV46762.1]
CE9 (1): PO909_001146 [XDV12477.1]
CE20 (1): PO909_031889 [XDV28662.1]
AA3 (1): PO909_017695 [XDV48246.1]
CBM20 (2): PO909_007709 [XDV38265.1]; PO909_013564 [XDV45470.1]
CBM21 (11): PO909_022397 [XDV54018.1]; PO909_011678 [XDV43155.1]; PO909_030791 [XDV27221.1]; PO909_012932 (fragment) [XDV44691.1]; PO909_020953 [XDV52203.1]; PO909_021514 [XDV52860.1]; PO909_017811 [XDV48396.1]; PO909_013725 [XDV45667.1]; PO909_018344 [XDV49014.1]; PO909_028626 [XDV24472.1]; PO909_007990 [XDV38629.1]
CBM47 (8): PO909_024950 [XDV19485.1]; PO909_005075 [XDV35020.1]; PO909_024956 (fragment) [XDV19491.1]; PO909_005123 [XDV35091.1]; PO909_024782 (fragment) [XDV19283.1]; PO909_005077 [XDV35022.1]; PO909_024957 [XDV19492.1]; PO909_024958 [XDV19493.1]
CBM47+CBM47 (13): PO909_024960 (fragment) [XDV19495.1]; PO909_004471 [XDV34302.1]; PO909_005127 [XDV35098.1]; PO909_005078 [XDV35025.1]; PO909_005121 [XDV35087.1]; PO909_005129 [XDV35102.1]; PO909_030139 [XDV26409.1]; PO909_024783 [XDV19284.1]; PO909_005119 [XDV35078.1]; PO909_005079 [XDV35031.1]; PO909_005125 [XDV35095.1]; PO909_024949 (fragment) [XDV19484.1]; PO909_005120 [XDV35082.1]
CBM48 (3): PO909_031720 [XDV28401.1]; PO909_018127 [XDV48755.1]; PO909_022396 [XDV54017.1]
CBM48+GH13 (2): PO909_003434 (fragment) [XDV32685.1]; PO909_022517 (fragment) [XDV54163.1]
CBM50 (2): PO909_009501 [XDV40409.1]; PO909_032595 [XDV29470.1]
CBM57 (1): PO909_018115 [XDV48741.1]
CBMnc (1): PO909_010193 [XDV41304.1]